Peptidoglycan biosynthesis in unclassified Clostridiales 6 (metagenomic species pangenome msp_1032)
Subsystem of Gut microbiome atlas model msp_1032, a genome-scale metabolic model of unclassified Clostridiales 6 (metagenomic species pangenome msp_1032). It holds 9 reactions.
The model file names no subsystems; reactions are grouped by the subsystem or pathway that their identifiers have in BiGG, VMH, KEGG or MetaCyc, so a group may be only a fragment of its pathway.

- ATP + L-Lysine + UDP-N-acetylmuramoyl-L-alanyl-D-glutamate -> ADP + Phosphate + H+ + UDP-N-acetylmuramoyl-L-alanyl-D-glutamyl-L-lysine in the cytosol. UDP-N-acetylmuramoyl-L-alanyl-D-glutamate:L-lysine ligase (EC 6.3.2.7), no gene assigned.
- ATP + Ala-Ala + UDP-N-acetylmuramoyl-L-alanyl-D-glutamyl-L-lysine -> ADP + Phosphate + H+ + UDP-N-acetylmuramoyl-L-alanyl-D-glutamyl-L-lysyl-D-alanyl-D-alanine in the cytosol. UDP-N-acetylmuramoyl-L-alanyl-D-glutamyl-L-lysine:alanyl-D-alanine (EC 6.3.2.10), no gene assigned.
- ATP + L-Lysine + UDP-N-acetylmuramoyl-L-alanyl-D-glutamate -> ADP + Phosphate + H+ + UDP-N-acetylmuramoyl-L-alanyl-gamma-D-glutamyl-L-lysine in the cytosol. UDP-N-acetylmuramoyl-L-alanyl-D-glutamate:L-lysine ligase (EC 6.3.2.7), no gene assigned.
- ATP + Ala-Ala + UDP-N-acetylmuramoyl-L-alanyl-gamma-D-glutamyl-L-lysine -> ADP + Phosphate + H+ + UDPMurAc(oyl-L-Ala-D-gamma-Glu-L-Lys-D-Ala-D-Ala) in the cytosol. UDP-N-acetylmuramoyl-L-alanyl-D-glutamyl-L-lysine:alanyl-D-alanine (EC 6.3.2.10), no gene assigned.
- Undecaprenylphosphate + UDPMurAc(oyl-L-Ala-D-gamma-Glu-L-Lys-D-Ala-D-Ala) <-> UMP + MurAc(oyl-L-Ala-D-gamma-Glu-L-Lys-D-Ala-D-Ala)-diphospho- undecaprenol in the cytosol. UDPMurAc(oyl-L-Ala-D-gamma-Glu-L-Lys-D-Ala-D-Ala):undecaprenyl- (EC 2.7.8.13), no gene assigned.
- Undecaprenylphosphate + UDP-N-acetylmuramoyl-L-alanyl-D-glutamyl-6-carboxy-L-lysyl-D-alanyl- D-alanine <-> UMP + Undecaprenyl-diphospho-N-acetylmuramoyl-L-alanyl-D-glutamyl-meso-2-6-diaminopimeloyl-D-alanyl-D-alanine in the cytosol. UDPMurAc(oyl-L-Ala-D-gamma-Glu-L-Lys-D-Ala-D-Ala):undecaprenyl- (EC 2.7.8.13), no gene assigned.
- UDP-N-acetylglucosamine + Undecaprenyl-diphospho-N-acetylmuramoyl-L-alanyl-D-glutamyl-meso-2-6-diaminopimeloyl-D-alanyl-D-alanine <-> UDP + Undecaprenyl-diphospho-N-acetylmuramoyl--N-acetylglucosamine-L-ala-D-glu-meso-2-6-diaminopimeloyl-D-ala-D-ala in the cytosol. UDP-N-acetylglucosamine-N-acetylmuramyl-(pentapeptide)pyrophosphoryl-undecaprenol N-acetylglucosamine transferase (EC 2.4.1.227), no gene assigned.
- ATP + NH3 + Undecaprenyl-diphospho-N-acetylmuramoyl-(N-acetylglucosamine)-L-alanyl-gamma-D-glutamyl-L-lysyl-D-alanyl-D-alanine -> ADP + Phosphate + H+ + Undecaprenyl-diphospho-N-acetylmuramoyl-(N-acetylglucosamine)-L-alanyl-D-isoglutaminyl-L-lysyl-D-alanyl-D-alanine in the cytosol. Undecaprenyl-diphospho-N-acetylmuramoyl-(N-acetylglucosamine)- (EC 6.3.1.2), no gene assigned.
- H2O + Bactoprenyl diphosphate -> Phosphate + H+ + Undecaprenylphosphate in the cytosol. Undecaprenyl-diphosphate phosphohydrolase (EC 3.6.1.27), no gene assigned.